Organism: Variovorax guangxiensis. Proteins placed by automatic annotation (unreviewed entries).

Sub-pathway: N(2)-acetyl-L-ornithine from L-glutamate
Step 1 of 4: amino-acid N-acetyltransferase (EC 2.3.1.1). Genes: argA (GGD71_002591, A0A3S1A162), argA (EAH82_03755, A0A502E2F5)
  L-glutamate + acetyl-CoA = N-acetyl-L-glutamate + CoA + H(+) [RHEA:24292]
Step 1 of 4: amino-acid N-acetyltransferase (EC 2.3.1.1); glutamate N-acetyltransferase (EC 2.3.1.35). Genes: argJ (EAH82_06435, A0A502DSL0), argJ (GGD71_006215, A0A840FYR9)
  L-glutamate + acetyl-CoA = N-acetyl-L-glutamate + CoA + H(+) [RHEA:24292]
  N(2)-acetyl-L-ornithine + L-glutamate = N-acetyl-L-glutamate + L-ornithine [RHEA:15349]
Step 2 of 4: acetylglutamate kinase (EC 2.7.2.8). Genes: argB (GGD71_000102, A0A3S0X8N7), argB (EAH82_08325, A0A502DWZ4)
  N-acetyl-L-glutamate + ATP = N-acetyl-L-glutamyl 5-phosphate + ADP [RHEA:14629]
Step 3 of 4: N-acetyl-gamma-glutamyl-phosphate reductase (EC 1.2.1.38). Genes: argC (EAH82_09925, A0A502DUR5), argC (GGD71_001709, A0A840FMY8), argC (GGD71_003354, A0A840FQD5)
  N-acetyl-L-glutamate 5-semialdehyde + phosphate + NADP(+) = N-acetyl-L-glutamyl 5-phosphate + NADPH + H(+) [RHEA:21588]
Step 4 of 4: acetylornithine transaminase (EC 2.6.1.11). Genes: argD (EAH82_15520, A0A502DL90), argD (GGD71_000927, A0A840FLR0)
  N(2)-acetyl-L-ornithine + 2-oxoglutarate = N-acetyl-L-glutamate 5-semialdehyde + L-glutamate [RHEA:18049]

Sub-pathway: carbamoyl phosphate from bicarbonate
Step 1 of 1: carbamoyl-phosphate synthase (glutamine-hydrolyzing) (EC 6.3.5.5). Genes: carA (EAH82_03300, A0A502DZY4), carA (GGD71_002181, A0A840FW33)
  hydrogencarbonate + L-glutamine + 2 ATP + H2O = carbamoyl phosphate + L-glutamate + 2 ADP + phosphate + 2 H(+) [RHEA:18633]
  L-glutamine + H2O = L-glutamate + NH4(+) [RHEA:15889]
Step 1 of 1: carbamoyl-phosphate synthase (glutamine-hydrolyzing) (EC 6.3.5.5); carbamoyl-phosphate synthase (ammonia) (EC 6.3.4.16). Genes: carB (EAH82_03305, A0A502E277), carB (GGD71_002182, A0A840FKB9)
  hydrogencarbonate + L-glutamine + 2 ATP + H2O = carbamoyl phosphate + L-glutamate + 2 ADP + phosphate + 2 H(+) [RHEA:18633]
  hydrogencarbonate + NH4(+) + 2 ATP = carbamoyl phosphate + 2 ADP + phosphate + 2 H(+) [RHEA:18029]

Sub-pathway: L-arginine from L-ornithine and carbamoyl phosphate
Step 1 of 3: ornithine carbamoyltransferase (EC 2.1.3.3). Genes: GGD71_000926 (A0A433ML19), argF (EAH82_15525, A0A502DK48)
  carbamoyl phosphate + L-ornithine = L-citrulline + phosphate + H(+) [RHEA:19513]
Step 2 of 3: argininosuccinate synthase (EC 6.3.4.5). Genes: argG (EAH82_13110, A0A502DU18), GGD71_005609 (A0A840FS00)
  L-citrulline + L-aspartate + ATP = 2-(N(omega)-L-arginino)succinate + AMP + diphosphate + H(+) [RHEA:10932]
Step 3 of 3: argininosuccinate lyase (EC 4.3.2.1). Genes: argH (EAH82_16010, A0A502DLH9), EAH82_09450 (A0A502DU72), EAH82_07580 (A0A502DWE8), EAH82_02960 (A0A502E167), argH (GGD71_000814, A0A840FLN1)
  2-(N(omega)-L-arginino)succinate = fumarate + L-arginine [RHEA:24020]

Pathway: L-arginine biosynthesis (amino-acid biosynthesis) in Variovorax guangxiensis.
